MapMan bin: Amino acid metabolism > biosynthesis > glutamate family > histidine > bifunctional phosphoribosyl-ATP diphosphatase and phosphoribosyl-AMP cyclohydrolase
Species: Beta vulgaris
Database: MapMan bin assignment (PLAZA 5.0)
Identifier: 4.1.1.2.3
Parent bin: Amino acid metabolism > biosynthesis > glutamate family > histidine

Genes assigned to this bin (1):
- EL10Ac5g11038
